Pathway: Autophagy - other - Thrips palmi (melon thrips)
KEGG pathway tpal04136
Organism: Thrips palmi (melon thrips) (Eukaryotes > Animals > Insects > other Insecta)
Genes are placed on KEGG's reference pathway by orthology. The organism may not use every step.
Class: Cellular Processes > Transport and catabolism

## Interactions and regulation (reference wiring, genes placed by orthology)
  Key: -> activation, -| inhibition, => induced expression, =| repressed expression, --- binding, -+- dissociation, ..> indirect effect, -/- lost interaction, ... state change.
  raptor --- Tor
  Tor --- Lst8
  the complex of raptor + Tor + Lst8 -| the complex of Atg1 + 117653303 [ATG13] + Atg101 (phosphorylation)
  the complex of raptor + Tor + Lst8 -> Tap42
  Tap42 -> mts
  mts -| the complex of Atg1 + 117653303 [ATG13] + Atg101 (dephosphorylation)
  Atg1 -> 117653303 [ATG13]
  117653303 [ATG13] --- Atg101
  Pi3K59F -> 1-Phosphatidyl-D-myo-inositol (phosphorylation)
  Atg10 -> Atg12
  Atg5 --- Atg12
  Atg16 --- the complex of Atg12 + Atg5
  the complex of Atg16 + Atg12 + Atg5 -> Atg8a (indirect effect)
  the complex of Atg16 + Atg12 + Atg5 -> Atg3
  Atg3 -> Atg8a
  Atg4a/Atg4b -> Atg8a
  Atg4a/Atg4b -| the complex of Atg8a + Phosphatidylethanolamine
  Atg7 -> Atg12; Atg8a

## Genes
  Pi3K59F (117645070): phosphatidylinositol 3-kinase catalytic subunit type 3 [K00914; EC 2.7.1.137]
  mts (117647658): serine/threonine-protein phosphatase 2A catalytic subunit beta isoform [K04382; EC 3.1.3.16]
  Tor (117646869): serine/threonine-protein kinase mTOR [K07203; EC 2.7.11.1]
  raptor (117649274): regulatory-associated protein of mTOR isoform X1 [K07204]
  Lst8 (117652067): target of rapamycin complex subunit lst8 [K08266]
  Atg1 (117644815): serine/threonine-protein kinase unc-51 isoform X1 [K08269; EC 2.7.11.1]
  117653303: autophagy-related protein 13 homolog isoform X1 [K08331]
  Vps15 (117653681): phosphoinositide 3-kinase regulatory subunit 4 [K08333; EC 2.7.11.1]
  Atg6 (117653577): beclin-1-like protein [K08334]
  Atg12 (117649127): autophagy protein 12-like [K08336]
  Atg7 (117646039): ubiquitin-like modifier-activating enzyme ATG7 [K08337]
  Atg5 (117641593): autophagy protein 5 [K08339]
  Atg8a (117643629): gamma-aminobutyric acid receptor-associated protein [K08341]
  Atg4a (117643170): cysteine protease ATG4B [K08342; EC 3.4.22.-]
  Atg4b (117651932): cysteine protease ATG4D [K08342; EC 3.4.22.-]
  Atg3 (117639765): ubiquitin-like-conjugating enzyme ATG3 isoform X1 [K08343]
  Tap42 (117652791): immunoglobulin-binding protein 1 [K17606]
  Atg10 (117639584): ubiquitin-like-conjugating enzyme ATG10 isoform X1 [K17888]
  Atg16 (117650261): autophagy-related protein 16-1 isoform X1 [K17890]
  117639882: autophagy-related protein 2 homolog A isoform X1 [K17906]
  Atg9 (117644133): autophagy-related protein 9A [K17907]
  Atg18a (117645845): WD repeat domain phosphoinositide-interacting protein 2 isoform X1 [K17908]
  Atg101 (117651690): autophagy-related protein 101 [K19730]
